A KEGG organism pathway
Organism: Corynebacterium glucuronolyticum (Prokaryotes > Bacteria > Actinomycetota > Corynebacterium)
The steps and any description are KEGG's general ones. This genome's genes are matched to them by orthology.

[Reaction sequence 1 (genes listed for only part of it)]
(1) GTP => 2,5-Diamino-6-(5-phospho-D-ribosylamino)pyrimidin-4(3H)-one. GTP + 4 H2O <=> Formate + 2,5-Diamino-6-(5-phospho-D-ribosylamino)pyrimidin-4(3H)-one + 2 Orthophosphate (R00425, EC 3.5.4.25). Catalysed by 3,4-dihydroxy 2-butanone 4-phosphate synthase / GTP cyclohydrolase II: I6J20_03275.
(2) 2,5-Diamino-6-(5-phospho-D-ribosylamino)pyrimidin-4(3H)-one => 5-Amino-6-(5'-phosphoribosylamino)uracil. 2,5-Diamino-6-(5-phospho-D-ribosylamino)pyrimidin-4(3H)-one + H2O <=> 5-Amino-6-(5'-phosphoribosylamino)uracil + Ammonia (R03459, EC 3.5.4.26). Catalysed by diaminohydroxyphosphoribosylaminopyrimidine deaminase / 5-amino-6-(5-phosphoribosylamino)uracil reductase: ribD (I6J20_03265).
(3) 5-Amino-6-(5'-phosphoribosylamino)uracil => 5-Amino-6-(5'-phospho-D-ribitylamino)uracil. 5-Amino-6-(5'-phospho-D-ribitylamino)uracil + NADP+ <=> 5-Amino-6-(5'-phosphoribosylamino)uracil + NADPH + H+ (R03458, EC 1.1.1.193). Catalysed by diaminohydroxyphosphoribosylaminopyrimidine deaminase / 5-amino-6-(5-phosphoribosylamino)uracil reductase: ribD.
(4) 5-Amino-6-(5'-phospho-D-ribitylamino)uracil => 5-Amino-6-(1-D-ribitylamino)uracil. Reaction R07280. No gene is listed for this step.
(5) New starting compound: D-Ribulose 5-phosphate => L-3,4-Dihydroxybutan-2-one 4-phosphate. D-Ribulose 5-phosphate <=> L-3,4-Dihydroxybutan-2-one 4-phosphate + Formate (R07281, EC 4.1.99.12). Catalysed by 3,4-dihydroxy 2-butanone 4-phosphate synthase / GTP cyclohydrolase II: I6J20_03275.
(6) 5-Amino-6-(1-D-ribitylamino)uracil + L-3,4-Dihydroxybutan-2-one 4-phosphate => 6,7-Dimethyl-8-(D-ribityl)lumazine. 5-Amino-6-(1-D-ribitylamino)uracil + L-3,4-Dihydroxybutan-2-one 4-phosphate <=> 6,7-Dimethyl-8-(D-ribityl)lumazine + 2 H2O + Orthophosphate (R04457, EC 2.5.1.78). Catalysed by 6,7-dimethyl-8-ribityllumazine synthase: I6J20_03280.
(7) 6,7-Dimethyl-8-(D-ribityl)lumazine => Riboflavin. 2 6,7-Dimethyl-8-(D-ribityl)lumazine <=> Riboflavin + 5-Amino-6-(1-D-ribitylamino)uracil (R00066, EC 2.5.1.9). Catalysed by riboflavin synthase: I6J20_03270.
(8) Riboflavin => FMN. ATP + Riboflavin <=> ADP + FMN (R00549, EC 2.7.1.26). Catalysed by riboflavin kinase / FMN adenylyltransferase: I6J20_02395.
(9) FMN => FAD. ATP + FMN <=> Diphosphate + FAD (R00161, EC 2.7.7.2). Catalysed by riboflavin kinase / FMN adenylyltransferase: I6J20_02395.

[Further reactions]
  FMN => Reduced FMN. Reduced FMN + NADP+ <=> FMN + NADPH + H+ (R05706, EC 1.5.1.38). Catalysed by FMN reductase: I6J20_03075.
  Prenol => Dimethylallyl phosphate. Prenol + ATP <=> Dimethylallyl phosphate + ADP (R12897, EC 2.7.1.-). Catalysed by hydroxyethylthiazole kinase: thiM (I6J20_08655), thiM (I6J20_08670).

The pathway described above: Riboflavin metabolism - Corynebacterium glucuronolyticum
KEGG pathway cglu00740
Class: Metabolism > Metabolism of cofactors and vitamins
